Pathway: Phosphotransferase system (PTS) - Haemophilus seminalis
KEGG pathway hsem02060
Organism: Haemophilus seminalis (Prokaryotes > Bacteria > other Gammaproteobacteria > Haemophilus)
Derived from the reference map by orthology, which does not show that the pathway is active here.
Class: Environmental Information Processing > Membrane transport

The phosphoenolpyruvate (PEP)-dependent phosphotransferase system (PTS) is a major mechanism used by bacteria for uptake of carbohydrates, particularly hexoses, hexitols, and disaccharides, where the source of energy is from PEP. The PTS consists of two general components, enzyme I (EI) and histidine phosphocarrier protein (HPr), and of membrane-bound sugar specific permeases (enzymes II). Each enzyme II (EII) complex consists of one or two hydrophobic integral membrane domains (domains C and D) and two hydrophilic domains (domains A and B). EII complexes may exist as distinct proteins or as a single multidomain protein. The PTS catalyzes the uptake of carbohydrates and their conversion into their respective phosphoesters during transport. There are four successive phosphoryl transfers in the PTS. Initial autophosphorylation of EI, using PEP as a substrate, is followed by transfer of the phosphoryl group from EI to HPr. EIIA catalyzes the self-phosphoryl transfer from HPr after which the phosphoryl group is transferred to histidine or cysteine residues of EIIB. The sugar is transported through the membrane-bound EIIC and is phosphorylated by the appropriate sugar-specific EIIB.

Interactions and regulation (reference wiring, genes placed by orthology)
- ptsI activates ptsH by phosphorylation.
- ptsH activates crr, nagE and L3077_08665 [scrA] by phosphorylation.
- crr is linked to D-Glucose 6-phosphate (relation type not given).
- nagE is linked to N-Acetyl-D-glucosamine 6-phosphate (relation type not given).
- crr is linked to Maltose 6'-phosphate/D-Glucose 6-phosphate (relation type not given).
- L3077_08665 [scrA] is linked to Sucrose 6-phosphate (relation type not given).
- crr is linked to Arbutin 6-phosphate/Salicin 6-phosphate/6-Phospho-beta-D-glucosyl-(1,4)-D-glucose (relation type not given).
- crr is linked to N-Acetylmuramic acid 6-phosphate (relation type not given).
- crr is linked to alpha,alpha'-Trehalose 6-phosphate (relation type not given).
- ptsI activates fruB/ptsH by phosphorylation.
- fruB/ptsH activates L3077_00630 [fruA] by phosphorylation.
- D-Glucose is linked to crr (relation type not given).
- fruK is linked to beta-D-Fructose 1,6-bisphosphate (relation type not given).
- N-Acetyl-D-glucosamine is linked to nagE (relation type not given).
- Maltose/D-Glucose is linked to crr (relation type not given).
- Sucrose is linked to L3077_08665 [scrA] (relation type not given).
- Arbutin/Salicin/Cellobiose is linked to crr (relation type not given).
- Nitrogen is linked to ptsN (relation type not given).
- alpha,alpha-Trehalose is linked to crr (relation type not given).
- N-Acetylmuramate is linked to crr (relation type not given).

Genes
- ptsI (L3077_05490): phosphoenolpyruvate-protein phosphotransferase PtsI [K08483; EC 2.7.3.9]
- ptsH (L3077_05485): phosphocarrier protein Hpr [K02784]
- crr (L3077_05495): PTS glucose transporter subunit IIA [K02777; EC 2.7.1.-]
- nagE (L3077_04455): N-acetylglucosamine-specific PTS transporter subunit IIBC [K02804; EC 2.7.1.193]
- L3077_08665: sucrose-specific PTS transporter subunit IIBC [K02810; EC 2.7.1.211]
- fruB (L3077_00620): fused PTS fructose transporter subunit IIA/HPr protein [K11183; EC 2.7.1.202]
- L3077_00630: fructose-specific PTS transporter subunit EIIC [K02770; EC 2.7.1.202]
- fruK (L3077_00625): 1-phosphofructokinase [K00882; EC 2.7.1.56]
- ptsN (L3077_08150): PTS IIA-like nitrogen regulatory protein PtsN [K02806; EC 2.7.1.-]
